UDP-alpha-D-glucuronate biosynthesis in Mycolicibacterium tokaiense

Class: Nucleotide-sugar biosynthesis. Proteins placed by automatic annotation (unreviewed entries).

Sub-pathway: UDP-alpha-D-glucuronate from UDP-alpha-D-glucose
Step 1 of 1: UDP-glucose 6-dehydrogenase (EC 1.1.1.22). Genes: algD_1 (NCTC10821_01650, A0A378TCF6), ywqF (NCTC10821_03924, A0A378TIL1)
  UDP-alpha-D-glucose + 2 NAD(+) + H2O = UDP-alpha-D-glucuronate + 2 NADH + 3 H(+) [RHEA:23596]
